L-leucine biosynthesis in Halalkalibacter krulwichiae

Class: Amino-acid biosynthesis. Proteins placed by automatic annotation (unreviewed entries).

Sub-pathway: L-leucine from 3-methyl-2-oxobutanoate
Step 1 of 4: 2-isopropylmalate synthase (EC 2.3.3.13). Genes: leuA (BkAM31D_18275, A0A1X9MHM3)
  3-methyl-2-oxobutanoate + acetyl-CoA + H2O = (2S)-2-isopropylmalate + CoA + H(+) [RHEA:21524]
Step 2 of 4: 3-isopropylmalate dehydratase (EC 4.2.1.33). Genes: leuD1 (BkAM31D_18260, A0A1X9MGJ3), leuC (BkAM31D_18265, A0A1X9MIZ4)
  (2R,3S)-3-isopropylmalate = (2S)-2-isopropylmalate [RHEA:32287]
Step 3 of 4: 3-isopropylmalate dehydrogenase (EC 1.1.1.85). Genes: leuB (BkAM31D_18270, A0A1X9MLE0)
  (2R,3S)-3-isopropylmalate + NAD(+) = 4-methyl-2-oxopentanoate + CO2 + NADH [RHEA:32271]
Step 4 of 4: branched-chain-amino-acid transaminase (EC 2.6.1.42). Genes: ilvE (BkAM31D_18305, A0A1X9MDY2)
  L-isoleucine + 2-oxoglutarate = (S)-3-methyl-2-oxopentanoate + L-glutamate [RHEA:24801]
  L-leucine + 2-oxoglutarate = 4-methyl-2-oxopentanoate + L-glutamate [RHEA:18321]
  L-valine + 2-oxoglutarate = 3-methyl-2-oxobutanoate + L-glutamate [RHEA:24813]
Step 4 of 4: branched-chain-amino-acid transaminase (EC 2.6.1.42). Genes: ilvK (BkAM31D_13120, A0A1X9MB95)
  L-valine + 2-oxoglutarate = 3-methyl-2-oxobutanoate + L-glutamate [RHEA:24813]
  L-leucine + 2-oxoglutarate = 4-methyl-2-oxopentanoate + L-glutamate [RHEA:18321]
  L-isoleucine + 2-oxoglutarate = (S)-3-methyl-2-oxopentanoate + L-glutamate [RHEA:24801]
